A KEGG organism pathway
Organism: Rhodococcus qingshengii (Prokaryotes > Bacteria > Actinomycetota > Rhodococcus)
Projected from a reference pathway through KEGG orthologs, so not all of it need apply to this organism.

[Reactions]
- O-1-Alk-1-enyl-2-acyl-sn-glycero-3-phosphoethanolamine => 1-Alkenyl-2-acylglycerol. O-1-Alk-1-enyl-2-acyl-sn-glycero-3-phosphoethanolamine + H2O <=> 1-Alkenyl-2-acylglycerol + Ethanolamine phosphate (R07381, EC 3.1.4.3). Catalysed by phospholipase C: C1M55_29055.
- Acylglycerone phosphate => O-Alkylglycerone phosphate. Acylglycerone phosphate + Long-chain alcohol <=> O-Alkylglycerone phosphate + Long-chain acid anion (R04311, EC 2.5.1.26). Catalysed by alkyldihydroxyacetonephosphate synthase: C1M55_25325.

This pathway is Ether lipid metabolism - Rhodococcus qingshengii.
KEGG pathway rqi00565
Class: Metabolism > Lipid metabolism
